Organism: Mycobacterium seoulense. Proteins placed by automatic annotation (unreviewed entries).

Other members. Genes: MSEO_00720 (A0A7I7NSK1), MSEO_10120 (A0A7I7NV60), MSEO_02410 (A0A7I7NV72), MSEO_10100 (A0A7I7NV97), mbtK (MSEO_14220, A0A7I7NWF7), MSEO_10110 (A0A7I7NXE4), mbtB (MSEO_21820, A0A7I7NYL3), MSEO_12270 (A0A7I7NYU0), MSEO_21780 (A0A7I7NZ35), MSEO_21770 (A0A7I7P1P6), MSEO_36450 (A0A7I7P2R9), MSEO_36440 (A0A7I7P315)

Pathway: mycobactin biosynthesis (siderophore biosynthesis) in Mycobacterium seoulense.
